Cell wall organisation > cellulose > cellulose synthase complex (CSC) > microtubule-dependent CSC insertion > regulatory protein (CMU)
Digitaria exilis, MapMan bin assignment (PLAZA 5.0)

Identifier: 21.1.1.4.3
Parent bin: Cell wall organisation > cellulose > cellulose synthase complex (CSC) > microtubule-dependent CSC insertion

Genes assigned to this bin (4):
Dexi1A01G0000800, Dexi1A01G0024830, Dexi1B01G0000690, DexiUA01G0003530
